Pentose phosphate pathway in Proteus vulgaris KCTC 2579
Subsystem of AGORA2 Proteus vulgaris KCTC 2579, a genome-scale metabolic model of Proteus vulgaris KCTC 2579, version 2.01. It holds 25 reactions and 26 genes.
Reactions are grouped by the subsystem they have in other AGORA2 strains.

1. Deoxyribokinase (DRBK), EC 2.7.1.15
   ATP + 2-deoxy-D-ribose -> 2-deoxy-D-ribose 5-phosphate(2-) + ADP + proton  (cytoplasm)
   Genes: Proteus_vulgaris_KCTC_2579__.RAST.CDS.2956 or Proteus_vulgaris_KCTC_2579__.RAST.CDS.1291 or Proteus_vulgaris_KCTC_2579__.RAST.CDS.2138 or Proteus_vulgaris_KCTC_2579__.RAST.CDS.743
   Rhea 30874; KEGG R02750; MetaNetX MNXR97781

2. 2-Deoxy-D-ribose-5-phosphate acetaldehyde-lyase (DRPAr), EC 4.1.2.4
   2-deoxy-D-ribose 5-phosphate(2-) <-> Acetaldehyde + Glyceraldehyde 3-phosphate  (cytoplasm)
   Genes: Proteus_vulgaris_KCTC_2579__.RAST.CDS.2513
   MetaNetX MNXR50871

3. 2-dehydro-3-deoxy-D-gluconate-6-phosphate (EDA_R), EC 4.1.2.14
   2-Dehydro-3-deoxy-D-gluconate 6-phosphate <-> Glyceraldehyde 3-phosphate + Pyruvate  (cytoplasm)
   Genes: (Proteus_vulgaris_KCTC_2579__.RAST.CDS.2702 or Proteus_vulgaris_KCTC_2579__.RAST.CDS.1749) and (Proteus_vulgaris_KCTC_2579__.RAST.CDS.1749 or Proteus_vulgaris_KCTC_2579__.RAST.CDS.2702)
   MetaNetX MNXR55318

4. Transaldolase (TALA), EC 2.2.1.2
   Glyceraldehyde 3-phosphate + Sedoheptulose 7-phosphate <-> D-Erythrose 4-phosphate + D-Fructose 6-phosphate  (cytoplasm)
   Genes: Proteus_vulgaris_KCTC_2579__.RAST.CDS.2067 or Proteus_vulgaris_KCTC_2579__.RAST.CDS.2588
   KEGG R01827; MetaNetX MNXR104715

5. Sedoheptulose 1,7-bisphosphate D-glyceraldehyde-3-phosphate-lyase (FBA3), EC 4.1.2.13
   Sedoheptulose 1,7-bisphosphate <-> Dihydroxyacetone phosphate + D-Erythrose 4-phosphate  (cytoplasm)
   Genes: Proteus_vulgaris_KCTC_2579__.RAST.CDS.2295 or Proteus_vulgaris_KCTC_2579__.RAST.CDS.412
   MetaNetX MNXR2186

6. Transketolase (TKT2), EC 2.2.1.1
   D-Erythrose 4-phosphate + D-xylulose 5-phosphate(2-) <-> D-Fructose 6-phosphate + Glyceraldehyde 3-phosphate  (cytoplasm)
   Genes: Proteus_vulgaris_KCTC_2579__.RAST.CDS.2292
   KEGG R01830; MetaNetX MNXR104869

7. Transketolase (TKT1), EC 2.2.1.1
   alpha-D-Ribose 5-phosphate + D-xylulose 5-phosphate(2-) <-> Glyceraldehyde 3-phosphate + Sedoheptulose 7-phosphate  (cytoplasm)
   Genes: Proteus_vulgaris_KCTC_2579__.RAST.CDS.2292
   MetaNetX MNXR104868

8. ATPSedoheptulose 7-phosphate 1-phosphotransferase (PFK_3), EC 2.7.1.11
   ATP + Sedoheptulose 7-phosphate -> ADP + proton + Sedoheptulose 1,7-bisphosphate  (cytoplasm)
   Genes: Proteus_vulgaris_KCTC_2579__.RAST.CDS.3110
   MetaNetX MNXR4174

9. 2-Deoxy-D-Ribose 1-Phosphate 1, 5-Phosphomutase Ec:5.4.2.7 (r0570)
   2-Deoxy-D-ribose 1-phosphate <-> 2-deoxy-D-ribose 5-phosphate(2-)  (cytoplasm)
   Genes: Proteus_vulgaris_KCTC_2579__.RAST.CDS.2511
   MetaNetX MNXR4396

10. beta-D-Glucose-6-phosphateNADP+ 1-oxoreductase (G6PBDH), EC 1.1.1.49
   beta-D-glucose 6-phosphate + Nicotinamide adenine dinucleotide phosphate <-> 6-phospho-D-glucono-1,5-lactone + proton + Nicotinamide adenine dinucleotide phosphate - reduced  (cytoplasm)
   Genes: Proteus_vulgaris_KCTC_2579__.RAST.CDS.656
   MetaNetX MNXR2456

11. 6-Phosphogluconolactonase (PGL), EC 3.1.1.31
   6-phospho-D-glucono-1,5-lactone + Water -> 6-Phospho-D-gluconate + proton  (cytoplasm)
   Genes: Proteus_vulgaris_KCTC_2579__.RAST.CDS.1452
   Rhea 12559; KEGG R02035; MetaNetX MNXR102539

12. 6-phosphogluconate dehydratase (EDD), EC 4.2.1.12
   6-Phospho-D-gluconate -> 2-Dehydro-3-deoxy-D-gluconate 6-phosphate + Water  (cytoplasm)
   Genes: Proteus_vulgaris_KCTC_2579__.RAST.CDS.2701
   MetaNetX MNXR1874

13. Phosphogluconate Dehydrogenase (GND), EC 1.1.1.351, 1.1.1.44
   6-Phospho-D-gluconate + Nicotinamide adenine dinucleotide phosphate -> Carbon dioxide + Nicotinamide adenine dinucleotide phosphate - reduced + D-ribulose 5-phosphate(2-)  (cytoplasm)
   Genes: Proteus_vulgaris_KCTC_2579__.RAST.CDS.1398
   Rhea 10119; KEGG R01528; MetaNetX MNXR100389

14. Ribulose 5-Phosphate 3-Epimerase (RPE), EC 5.1.3.1
   D-ribulose 5-phosphate(2-) <-> D-xylulose 5-phosphate(2-)  (cytoplasm)
   Genes: Proteus_vulgaris_KCTC_2579__.RAST.CDS.2942
   KEGG R01529; MetaNetX MNXR104083

15. Ribose-5-Phosphate Isomerase (RPI), EC 5.3.1.6
   alpha-D-Ribose 5-phosphate <-> D-ribulose 5-phosphate(2-)  (cytoplasm)
   Genes: Proteus_vulgaris_KCTC_2579__.RAST.CDS.1642 or Proteus_vulgaris_KCTC_2579__.RAST.CDS.2554
   MetaNetX MNXR104084

16. phosphogluconate dehydrogenase, NAD-dependent (GND2)
   6-Phospho-D-gluconate + Nicotinamide adenine dinucleotide -> Carbon dioxide + Nicotinamide adenine dinucleotide - reduced + D-ribulose 5-phosphate(2-)  (cytoplasm)
   Genes: Proteus_vulgaris_KCTC_2579__.RAST.CDS.1398
   MetaNetX MNXR22552

17. glucose 6-phosphate dehydrogenase (G6PDH2)
   D-Glucose 6-phosphate + Nicotinamide adenine dinucleotide phosphate -> 6-phospho-D-glucono-1,5-lactone + proton + Nicotinamide adenine dinucleotide phosphate - reduced  (cytoplasm)
   Genes: Proteus_vulgaris_KCTC_2579__.RAST.CDS.656

18. gluconokinase (GNK), EC 2.7.1.12
   ATP + D-gluconate -> 6-Phospho-D-gluconate + ADP + proton  (cytoplasm)
   Genes: Proteus_vulgaris_KCTC_2579__.RAST.CDS.2608
   Rhea 19436; KEGG R01737; MetaNetX MNXR100390

19. beta-D-Glucose:NAD+ 1-oxoreductase (GNOX), EC 1.1.1.47
   beta D-glucose + Nicotinamide adenine dinucleotide <-> Gluconolactone + proton + Nicotinamide adenine dinucleotide - reduced  (cytoplasm)
   Genes: Proteus_vulgaris_KCTC_2579__.RAST.CDS.477
   MetaNetX MNXR14840

20. beta-D-Glucose:NADP+ 1-oxoreductase (GNOXy), EC 1.1.1.47
   beta D-glucose + Nicotinamide adenine dinucleotide phosphate <-> Gluconolactone + proton + Nicotinamide adenine dinucleotide phosphate - reduced  (cytoplasm)
   Genes: Proteus_vulgaris_KCTC_2579__.RAST.CDS.477
   MetaNetX MNXR6068

21. Phosphopentomutase (PPM), EC 5.4.2.-, 5.4.2.2, 5.4.2.7
   alpha-D-Ribose 1-phosphate <-> alpha-D-Ribose 5-phosphate  (cytoplasm)
   Genes: Proteus_vulgaris_KCTC_2579__.RAST.CDS.2511
   MetaNetX MNXR103115

22. Phosphoribosylpyrophosphate Synthetase (PRPPS), EC 2.7.6.1
   ATP + alpha-D-Ribose 5-phosphate <-> AMP + proton + 5-Phospho-alpha-D-ribose 1-diphosphate  (cytoplasm)
   Genes: Proteus_vulgaris_KCTC_2579__.RAST.CDS.613
   MetaNetX MNXR103215

23. Ribokinase (RBK), EC 2.7.1.15
   ATP + D-ribose -> ADP + proton + alpha-D-Ribose 5-phosphate  (cytoplasm)
   Genes: Proteus_vulgaris_KCTC_2579__.RAST.CDS.2138 or Proteus_vulgaris_KCTC_2579__.RAST.CDS.743 or Proteus_vulgaris_KCTC_2579__.RAST.CDS.1291 or Proteus_vulgaris_KCTC_2579__.RAST.CDS.2956
   MetaNetX MNXR103431

24. D-Ribulokinase (RBK_D), EC 2.7.1.47
   ATP + D-ribulose -> ADP + proton + D-ribulose 5-phosphate(2-)  (cytoplasm)
   Genes: Proteus_vulgaris_KCTC_2579__.RAST.CDS.2843

25. Xylulokinase (XYLK), EC 2.7.1.17
   ATP + D-xylulose -> ADP + proton + D-xylulose 5-phosphate(2-)  (cytoplasm)
   Genes: Proteus_vulgaris_KCTC_2579__.RAST.CDS.805
   KEGG R01639; MetaNetX MNXR105255